Organism: Zea mays P39
Source: MaizeGDB_E2P2_P39 E2P2 pathway table (computationally predicted pathway/genome database)

Steps:
1. 5-(methylthio)-2-oxopentanoate + acetyl-CoA + H2O => H+ + 2-[(3'-methylthio)propyl]malate + coenzyme A (EC 2.3.3.c)
   enzyme: enzyme, encoded by Zm00040ab316710
2. 2-[(3'-methylthio)propyl]malate => 2-[(2'-methylthio)propyl]maleate + H2O
   no enzyme is linked to this step in the database
3. 2-[(2'-methylthio)propyl]maleate + H2O => 3-[(3'-methylsulfanyl)propyl]malate
   no enzyme is linked to this step in the database
4. 3-[(3'-methylsulfanyl)propyl]malate + NAD+ <=> 3-carboxy-6-(methylsulfanyl)-2-oxohexanoate + NADH + H+
   no enzyme is linked to this step in the database
5. 3-carboxy-6-(methylsulfanyl)-2-oxohexanoate + H+ => 6-(methylsulfanyl)-2-oxohexanoate + CO2 (spontaneous)
6. 6-(methylsulfanyl)-2-oxohexanoate + acetyl-CoA + H2O => H+ + 2-[(4'-methylthio)butyl]malate + coenzyme A (EC 2.3.3.c)
   no enzyme is linked to this step in the database
7. 2-[(4'-methylthio)butyl]malate <=> 2-[(2'-methylthio)butyl]maleate + H2O
   no enzyme is linked to this step in the database
8. 2-[(2'-methylthio)butyl]maleate + H2O <=> 3-[(4'-methylsulfanyl)butyl]malate
   no enzyme is linked to this step in the database
9. 3-[(4'-methylsulfanyl)butyl]malate + NAD+ <=> 3-carboxy-7-(methylsulfanyl)-2-oxoheptanoate + NADH + H+
   no enzyme is linked to this step in the database
10. 3-carboxy-7-(methylsulfanyl)-2-oxoheptanoate + H+ => 7-(methylsulfanyl)-2-oxoheptanoate + CO2 (spontaneous)
11. 7-(methylsulfanyl)-2-oxoheptanoate + acetyl-CoA + H2O => H+ + 2-[(5'-methylthio)pentyl]malate + coenzyme A (EC 2.3.3.c)
   no enzyme is linked to this step in the database
   follows step 1
12. 2-[(5'-methylthio)pentyl]malate <=> 2-[(2'-methylthio)pentyl]maleate + H2O
   no enzyme is linked to this step in the database
13. 2-[(2'-methylthio)pentyl]maleate + H2O <=> 3-[(5'-methylsulfanyl)pentyl]malate
   no enzyme is linked to this step in the database
14. 3-[(5'-methylsulfanyl)pentyl]malate + NAD+ <=> 3-carboxy-8-(methylsulfanyl)-2-oxooctanoate + NADH + H+
   no enzyme is linked to this step in the database
15. 3-carboxy-8-(methylsulfanyl)-2-oxooctanoate + H+ => 8-(methylsulfanyl)-2-oxooctanoate + CO2 (spontaneous)
16. 8-(methylsulfanyl)-2-oxooctanoate + acetyl-CoA + H2O => H+ + 2-[(6'-methylthio)hexyl]malate + coenzyme A (EC 2.3.3.c)
   no enzyme is linked to this step in the database
17. 2-[(6'-methylthio)hexyl]malate <=> 2-[(2'-methylthio)hexyl]maleate + H2O
   no enzyme is linked to this step in the database
18. 2-[(2'-methylthio)hexyl]maleate + H2O <=> 3-[(6'-methylsulfanyl)hexyl]malate
   no enzyme is linked to this step in the database
19. 3-[(6'-methylsulfanyl)hexyl]malate + NAD+ <=> 3-carboxy-9-(methylsulfanyl)-2-oxononanoate + NADH + H+
   no enzyme is linked to this step in the database
20. 3-carboxy-9-(methylsulfanyl)-2-oxononanoate + H+ => 9-(methylsulfanyl)-2-oxononanoate + CO2 (spontaneous)
21. 9-(methylsulfanyl)-2-oxononanoate + acetyl-CoA + H2O => H+ + 2-[(7'-methylthio)heptyl]malate + coenzyme A (EC 2.3.3.c)
   no enzyme is linked to this step in the database
22. 2-[(7'-methylthio)heptyl]malate <=> 2-[(2'-methylthio)heptyl]maleate + H2O
   no enzyme is linked to this step in the database
23. 2-[(2'-methylthio)heptyl]maleate + H2O <=> 3-[(7'-methylsulfanyl)heptyl]malate
   no enzyme is linked to this step in the database
24. 3-[(7'-methylsulfanyl)heptyl]malate + NAD+ <=> 3-carboxy-10-(methylsulfanyl)-2-oxodecanoate + NADH + H+
   no enzyme is linked to this step in the database
25. 3-carboxy-10-(methylsulfanyl)-2-oxodecanoate + H+ => 10-(methylsulfanyl)-2-oxodecanoate + CO2 (spontaneous)
26. 10-(methylsulfanyl)-2-oxodecanoate + a proteinogenic amino acid <=> L-hexahomomethionine + a 2-oxo carboxylate (EC 2.6.1)
   no enzyme is linked to this step in the database
27. 9-(methylsulfanyl)-2-oxononanoate + a proteinogenic amino acid <=> L-pentahomomethionine + a 2-oxo carboxylate (EC 2.6.1)
   no enzyme is linked to this step in the database
   follows step 20
28. 8-(methylsulfanyl)-2-oxooctanoate + a proteinogenic amino acid <=> L-tetrahomomethionine + a 2-oxo carboxylate (EC 2.6.1)
   no enzyme is linked to this step in the database
   follows step 15
29. 7-(methylsulfanyl)-2-oxoheptanoate + a proteinogenic amino acid <=> L-trihomomethionine + a 2-oxo carboxylate (EC 2.6.1)
   no enzyme is linked to this step in the database
   follows step 10
30. 6-(methylsulfanyl)-2-oxohexanoate + a proteinogenic amino acid <=> L-dihomomethionine + a 2-oxo carboxylate (EC 2.6.1)
   no enzyme is linked to this step in the database
   follows step 5

Genes (1): Zm00040ab316710

The pathway described above is: aliphatic glucosinolate biosynthesis, side chain elongation cycle

Identifier: PWYQT-4450
Synonyms: methionine elongation
Pathway class: Glucosinolate Biosynthesis
Linked pathways: 10-(methylsulfanyl)-2-oxodecanoate -> glucosinolate biosynthesis from hexahomomethionine; 9-(methylsulfanyl)-2-oxononanoate -> glucosinolate biosynthesis from pentahomomethionine; 8-(methylsulfanyl)-2-oxooctanoate -> glucosinolate biosynthesis from tetrahomomethionine; 7-(methylsulfanyl)-2-oxoheptanoate -> glucosinolate biosynthesis from trihomomethionine; 6-(methylsulfanyl)-2-oxohexanoate -> glucosinolate biosynthesis from dihomomethionine; 5-(methylthio)-2-oxopentanoate -> glucosinolate biosynthesis from homomethionine -> L-homomethionine biosynthesis
Evidence in the reference record: author statement, experimental
References: PMID 12049923, 16669764, 11198818, 15860428, 11402209, 11706188, 14740211, 17369439, 16702431

Summary (from the reference record of this pathway):
General Background The biosynthesis of aliphatic glucosinolates is divided into three major stages, first the chain elongation of amino acids such as methionine (this pathway) and phenylalanine, followed by the core biosynthesis of the glucosinolates (compare glucosinolate biosynthesis from homomethionine) and finally secondary modifications of the glucosinolates [PMID 12049923] [PMID 16669764]. The structural diversity of glucosinolates results from different precursor amino acids, varying length of the side chain and different patterns of secondary oxidation and esterification. Over 120 different glucosinolates have been described so far in plants [PMID 11198818]. Glucosinolates belong to one of the largest group of secondary metabolites found in the model plant Arabidopsis thaliana [PMID 15860428], where 39 glucosinolates have been identified in 34 different ecotypes indicating the plasticity of glucosinolate biosynthesis. A significant part of that diversity of aliphatic glucosinolates in Arabidopsis is based on varying side chain length [PMID 11402209]. About This Pathway The reaction sequence that is characteristic for the side chain elongation of methionine comprises three steps. Those reactions form a cycle which is repeatedly run through for the production of the C3 to C8 glucosinolates (the number of C refers to the number of methylene groups in the side chain) found in Arabidopsis [PMID 17369439]. The first step is the condensation of acetyl-CoA with the deaminated 2-oxo-derivative of methionine, followed by the isomerization of the generated 2-malate derivative to form a 3-malate derivative which finally undergoes oxidative decarboxylation yielding a 2-oxo acid that is elongated by one more methylene group and can either reenter the cycle or proceed to the core biosynthetic steps [PMID 16669764]. This side chain elongation cycle very much resembles the reaction sequence being found in leucine biosynthesis. Therefore it was not surprising that enzymes of leucine biosynthesis also function in methionine chain elongation leading to glucosinolate biosynthesis, and vise versa [PMID 18162591, 19597944, 19674406].
